Organism: Zostera marina
Source: MapMan bin assignment (PLAZA 5.0)

Genes assigned to this bin (1):
- Zosma06g22260

MapMan bin: Cell cycle organisation > DNA replication > preinitiation > origin recognition complex > component ORC5
Identifier: 13.2.1.1.5
Parent bin: Cell cycle organisation > DNA replication > preinitiation > origin recognition complex
